Clusters of the STRING functional association network
Organism: Anaplasma marginale str. Florida

Mixed, incl. Phosphate ion transport, and Lipoprotein transport: phnL, AMF_1051, AMF_RS05655, bcr2, pstC, pstS, aprE, AMF_RS06115, AMF_RS07160, AMF_RS07220, acrD, hlyD, pstA, pstB, aprD, tolC, AMF_RS08920, AMF_RS09035, AMF_RS09440, AMF_RS09445, AMF_RS09450, lolE
Mixed, incl. HlyD family secretion protein, and TRAP transporter solute receptor, TAXI family: AMF_1051, AMF_RS05655, bcr2, aprE, AMF_RS06115, AMF_RS07160, AMF_RS07220, acrD, hlyD, aprD, tolC, AMF_RS08920
HlyD family secretion protein, and Type 1 protein exporter: aprE, acrD, hlyD, aprD, tolC
Mixed, incl. Lipoprotein transport, and Tetratricopeptide-like helical domain superfamily: phnL, AMF_RS09035, AMF_RS09440, AMF_RS09445, AMF_RS09450, lolE
rRNA-binding: rplT, rpmG, rpsE, rplR, rplB, rplW, rplD
Mixed, incl. Peroxidase, and PUA-like superfamily: AMF_RS05400, AMF_RS05405, AMF_RS06905, AMF_RS07630, bcp, AMF_RS07645
Mixed, incl. Quinone metabolic process, and Tetrapyrrole metabolic process: hemJ, AMF_1050, ccmA, dsbE, ccmC, AMF_RS05735, AMF_RS05940, coq7, znuA, znuC, ubiB, AMF_RS06540, hemB, ccmE, ubiG, ubiG-2, ubiX, AMF_RS07485, hemC, hemF, znuB, hemD, ubiA, hemH, ubiE, ccmB, ccmF, hemA, ubiD, ubiH, hemE
Quinone metabolic process, and Tetrapyrrole metabolic process: hemJ, AMF_RS05940, coq7, znuA, znuC, ubiB, AMF_RS06540, hemB, ubiG, ubiG-2, ubiX, hemC, hemF, znuB, hemD, ubiA, hemH, ubiE, hemA, ubiD, ubiH, hemE
Ubiquinone and other terpenoid-quinone biosynthesis, and Tetrapyrrole metabolic process: hemJ, AMF_RS05940, coq7, hemB, ubiG, ubiG-2, ubiX, hemC, hemF, hemD, ubiA, hemH, ubiE, hemA, ubiD, ubiH, hemE
Tetrapyrrole metabolic process, and Ubiquinone and other terpenoid-quinone biosynthesis: hemJ, hemB, ubiX, hemC, hemF, hemD, ubiA, hemH, ubiE, hemA, ubiD, hemE
Porphyrin biosynthesis: hemB, hemC, hemD, hemH, hemE
Quinone metabolic process: AMF_RS05940, coq7, ubiG, ubiG-2, ubiH
Mixed, incl. ATP-binding cassette (ABC) transporter complex, and Transition metal ion transmembrane transporter activity: znuA, znuC, ubiB, AMF_RS06540, znuB
Cytochrome complex assembly: ccmA, dsbE, ccmC, ccmE, AMF_RS07485, ccmB, ccmF
Mixed, incl. RDD family, and Dephosphorylation: ppdK, AMF_RS05795, AMF_RS05800, trhO, AMF_RS06240
Mixed, incl. Metal-dependent hydrolase, and Translation elongation factor activity: AMF_1042, AMF_RS06720, AMF_RS06855, AMF_RS06860, AMF_RS07850
Transporter-associated domain, and MafB19-like deaminase: AMF_RS06255, terC, AMF_RS08260, ssnA, AMF_RS09895
Mixed, incl. Major facilitator superfamily domain, and ABC transporters: proP1, fpbA, AMF_RS05315, fbpB, potA, pkcI, AMF_RS06580, AMF_RS06590, proP, proP-2, proP-3, AMF_RS09910
Major facilitator superfamily domain, and Kinase: pkcI, AMF_RS06580, AMF_RS06590, proP, proP-2
Mixed, incl. Methyltransferase type 11, and Transition metal ion transmembrane transporter activity: fpbA, AMF_RS05315, fbpB, potA, AMF_RS09910
Ribosomal protein: rplY, rpsR, rplI, rplJ, rpmA, rpsB, rpsI
Mixed, incl. Surface antigen, and Actin binding: omp14, msp4, msp1B-2, omp15, msp1B-1, msp5, msp1a, mlp3, mlp4, AMF_RS07070, mgtE, AMF_RS08300, aaap, alp1, alp2, aaap-2, alp3, AMF_RS08340, AMF_RS10310, AMF_RS09010, msp3, trkH, omp1, opag3, opag2, opag1, msp2, omp2, omp3, AMF_RS09375, omp5, omp6, omp7, omp8, omp9, omp10, omp11, omp12, omp13
Surface antigen, and Major surface protein 1a (MSP1a): omp14, msp4, msp1B-2, omp15, msp1B-1, msp5, msp1a, mlp3, mlp4, AMF_RS07070, AMF_RS10310, AMF_RS09010, msp3, omp1, opag3, opag2, opag1, msp2, omp2, omp3, AMF_RS09375, omp5, omp6, omp7, omp8, omp9, omp10, omp11, omp12, omp13
Surface antigen, and Regulation of transmembrane transport: omp14, msp4, omp15, msp5, msp1a, AMF_RS10310, AMF_RS09010, msp3, omp1, opag3, opag2, opag1, msp2, omp2, omp3, AMF_RS09375, omp5, omp6, omp7, omp8, omp9, omp10, omp11, omp12, omp13
Surface antigen: omp14, omp15, omp1, opag3, opag2, opag1, msp2, omp2, omp3, AMF_RS09375, omp5, omp6, omp7, omp8, omp9, omp10, omp11, omp12, omp13
Surface antigen: omp15, omp1, opag3, opag2, opag1, msp2, omp6, omp7, omp8, omp9, omp10
Surface antigen: omp15, omp6, omp7, omp8, omp9, omp10
Response to host, and Porin activity: omp1, opag3, opag2, opag1, msp2
Porin activity: omp14, omp5, omp11, omp12, omp13
Mixed, incl. Regulation of transmembrane transport, and Major surface protein 1a (MSP1a): msp4, msp5, msp1a, AMF_RS10310, AMF_RS09010, msp3
Major surface protein 1B, and Major surface protein 1a (MSP1a): msp1B-2, msp1B-1, mlp3, mlp4, AMF_RS07070
Actin binding, and FMN-binding split barrel: AMF_RS08300, aaap, alp1, alp2, aaap-2, alp3
Mixed, incl. Proteolysis, and Extracellular region: AMF_RS05320, AMF_RS05325, AMF_RS10100, AMF_1037, AMF_1038, AMF_RS06040, ftsK, AMF_RS06385, AMF_RS06390, AMF_266, AMF_RS10515, AMF_RS06415, AMF_RS06420, AMF_RS06550, AMF_RS06555, AMF_RS06565, AMF_RS07075, AMF_RS07080, terL, AMF_RS07230, AMF_RS07235, AMF_RS07240, AMF_RS07245, AMF_RS07250, AMF_RS07710, AMF_RS07790, AMF_RS08030, AMF_RS08090, AMF_RS08095, AMF_RS08120, AMF_RS08130, AMF_RS08135, AMF_RS08160, sppA, AMF_703, zapA, AMF_RS08535, AMF_RS10590, AMF_RS08995, AMF_RS09110, dacA, omp4, AMF_879, AMF_RS09900, AMF_RS09905
Mixed, incl. Proteolysis, and Extracellular region: AMF_RS05320, AMF_RS05325, AMF_RS10100, AMF_1037, AMF_RS06040, ftsK, AMF_RS06385, AMF_RS06420, AMF_RS06550, AMF_RS06555, AMF_RS06565, AMF_RS07075, terL, AMF_RS07230, AMF_RS07235, AMF_RS07240, AMF_RS07245, AMF_RS07250, AMF_RS07710, AMF_RS07790, AMF_RS08030, AMF_RS08090, AMF_RS08095, AMF_RS08120, AMF_RS08130, AMF_RS08135, AMF_RS08160, sppA, AMF_703, zapA, AMF_RS08535, AMF_RS10590, AMF_RS08995, AMF_RS09110, dacA, omp4, AMF_879, AMF_RS09900, AMF_RS09905
Mostly uncharacterized, incl. Proteolysis, and Cell division: AMF_RS05320, AMF_RS05325, AMF_RS10100, AMF_1037, AMF_RS06040, ftsK, AMF_RS06385, AMF_RS06420, AMF_RS07075, terL, AMF_RS07230, AMF_RS07235, AMF_RS07240, AMF_RS07250, AMF_RS07710, AMF_RS07790, AMF_RS08090, AMF_RS08095, sppA, AMF_703, zapA, AMF_RS08535, AMF_RS10590, AMF_RS08995, AMF_RS09110, dacA, omp4, AMF_879
Mostly uncharacterized, incl. Carboxypeptidase, and Trimeric LpxA-like superfamily: AMF_RS10100, AMF_1037, AMF_RS06040, ftsK, AMF_RS06385, AMF_RS06420, AMF_RS07075, terL, AMF_RS07230, AMF_RS07235, AMF_RS07240, AMF_RS07250, AMF_RS07710, AMF_RS07790, AMF_RS10590, AMF_RS08995, AMF_RS09110, dacA, omp4, AMF_879
Mostly uncharacterized, incl. Outer membrane protein/outer membrane enzyme PagP, beta-barrel, and TrbC/VIRB2 pilin: AMF_RS10100, AMF_1037, AMF_RS06040, AMF_RS06385, AMF_RS06420, terL, AMF_RS07230, AMF_RS07235, AMF_RS07240, AMF_RS07250, AMF_RS07710, AMF_RS10590, AMF_RS08995, omp4, AMF_879
Uncharacterized: terL, AMF_RS07230, AMF_RS07235, AMF_RS07240, AMF_RS07250
Uncharacterized: AMF_1037, AMF_RS06040, AMF_RS06385, AMF_RS06420, AMF_RS07710
Mixed, incl. Extracellular region, and Proteolysis: AMF_RS06550, AMF_RS06555, AMF_RS06565, AMF_RS07245, AMF_RS08030, AMF_RS08120, AMF_RS08130, AMF_RS08135, AMF_RS08160, AMF_RS09900, AMF_RS09905
